Carnitine metabolism in Pseudomonas bijieensis

Class: Amine and polyamine metabolism. Proteins placed by automatic annotation (unreviewed entries).

Member: carnitine 3-dehydrogenase (EC 1.1.1.108). Genes: GN234_20615 (A0A6N1CHL9)
  carnitine + NAD(+) = 3-dehydrocarnitine + NADH + H(+) [RHEA:19265]
